A pathway in Rattus norvegicus.

How the pathway is wired (the order is not curated; it follows the arrows of the diagram):
1. Ar -> Rack1 (Stimulation of Androgen receptor with DHT induces the interaction of ligand binding domain of AR with RACK1 in LNCaP cells(cell line))
2. Ar -> Ptk2 {P} (dashed line)
3. Ar -> Src {P} (Androgen stimulation leads to interaction of androgen receptor with SRC and p85 alpha subunit of PI3-kinase in HEK293 cells.)
4. Ptk2 {P} -> Pik3r1 {P} (dashed line)
5. Src {P} -> Pik3r1 {P} (dashed line)
6. Ar {P} -> Egfr (Stimulation with synthetic androgen R1881 induces the interaction of AR with EGFR in PC3 cells.)
7. Ar {P} -> Flna (hinge region of AR interacts with FLNA in a ligand enhanced manner in LNCaP cells (cell line))
8. Ar {P} -> Cav1 (DHT stimulation leads to the interaction between AR and CAV1 in PC3 cell lines.; Overexpression of CAV1 enhances AR-mediated transcriptional activity and increases the sensitivity of AR to ligand-dependent activation in HEK 293 cells.)
9. Ar {P} -> PTEN (Stimulation of Androgen receptor with DHT induces the interaction of Androgen receptor with PTEN in LNCaP cells.)
10. Cdc42 -> Rhoa (dashed line)
11. Pik3r2 {P} -> Rac1 {GTP} (dashed line; DHT and testosterone induces activation of Rac1and CDC42 in LNCaP cells.)
12. Pik3r2 {P} -> Akt1 {P} (inhibited by PTEN; dashed line)
13. RHOB -> Rock1 (dashed line; Testosterone stimulation leads to the activation of ROCK1 in DU145 and LNCaP cells.)
14. Rock2 -> Limk2 {P} (dashed line; Testosterone stimulation induces phoshorylation of LIMK2 in vitro.)
15. Limk2 {P} -> Dstn {P} (dashed line; Testpsterone stimulation induces destrin phosphorylation in vitro)
16. Dstn {P} -> Actin polymerization (dashed line; Activation of RhoA/B and ROCK is implicated in membrane androgen receptor-dependent actin polymerization.)
17. Ube2i -> Ar (Testosterone induces the sumoylation of Androgen receptor in HeLa cells.)
18. Fkbp4 -> Ar (Stimulation with DHT induces the interaction of FKBP52 with AR in rabbit reticulocyte.)
19. Stub1 -> Ar (Stimulation with DHT induces the interaction of CHIP with NH2-terminal conserved motif of AR in COS-7 cells. CHIP functions as a negative regulator of AR transcriptional activity by promoting AR degradation.)
20. Ar -> Ar (dashed line)
21. Ar -> Etv5 (DHT induces interaction between AR and ERM in CV-1 cells.)
22. Ccne1 -> Ar (Androgen receptor interacts with CCNE1 in MDAH041 cells.)
23. Psmc3ip -> Ar (AR interacts with TBPIP both in the presence and absence of DHT in LNCaP cells and in vitro. It acts as a positive regulator of AR transactivation.)
24. Zmiz1 -> Ar (Stimulation with DHT induces the interaction of androgen receptor with Zimp10 in CV1 cells. hZimp10 is capable of enhancing the sumoylation of AR.)
25. Creb1 {P} -> Ar (Stimulation with DHT induces interaction of AR with CREB and this interaction is mediated by CBP in COS 7 cells.)
26. Tgfb1i1 -> Ar (AR interacts with ARA55 in H1299 human lung cancer cells in a ligand dependent manner.)
27. Sirt1 -> Ar (SIRT1, a corepressor interacts with the conserved lysine motif of Androgen receptor in LNCaP cells.)
28. PRDX1 -> Ar (Stimulation with DHT induces the interaction between Androgen Receptor and PRDX1 in COS-7 cells.)
29. Pias4 -> Ar (DNA binding domain of AR interacts with PIAS4 in vitro.)
30. Ccnd1 -> Ar (N-terminal domain of AR interacts with Cyclin D1 in CV1 and LNCaP cells in a ligand-dependent manner and inhibits its transcriptional ability.)
31. Rad9a -> Ar (Ligand binding domain of AR interacts with RAD9 in 293T cells and CWR22R cell lines.)
32. Daxx -> Ar (Stimulation with Androgen induces the interaction of DAXX with N-terminal and the DNA-binding domain of AR in LNCaP and COS-1 cells.)
33. Kat5 -> Ar (KAT5 acetylates AR in COS-7 cells.)
34. CTNNB1 -> Ar (On stimulation with DHT, CTNNB1 interacts with AR in CV1 cells.; On stimulation with DHT, interaction of androgen receptor with TCF4 in CV1 cells.)
35. Rnf14 -> Ar (DHT induces the interaction between AR and ARA54 in HepG2, DU145 cells and enhances trans-activation of AR.)
36. Kat2b -> Ar (PCAF acetylates AR at Lys-631, Lys-633, Lys-634by and thus enhances AR activity.)
37. SMARCE1 -> Ar (Stimulation with DHT induces the interaction between Androgen receptor and BAF57 in LNCaP and LB1-Luc cells.)
38. Zfp318 -> Ar (Stimulatio nwith DHT induces the interaction of TZF with activation function-1 (AF-1) domain of AR in LNCaP cells.)
39. Crebbp -> Ar (AR interacts with CBP in COS-1 cells.)
40. Rb1 -> Ar (Stimualtion with DHT induces the interaction of NT and DB domain of AR with RB in DU145 cells.)
41. Tle5 -> Ar (R1881 induces the interaction of AES with N-terminal region of AR in PC3 cells. AES is acts as repressor of AR.)
42. Foxo1 -> Ar (Foxo1 is recruited by liganded AR to the chromatin of AR target gene promoters, where it interferes with AR-DNA interactions.)
43. Nr0b2 -> Ar (On AR ligand dependant activation, NR0B2 interacts with AR at the NTD and LBD domain and inhibits AR transcriptional activity in yeast cells and CV-1 and CHO cells respectively.)
44. Nr2c2 -> Ar (DHT induces TR4 interaction with Androgen receptor in H1299 cells.)
45. Calr -> Ar (On androgen stimulation, CALR interacts with AR in PC3 and Cos-7 cells and inhibits AR transcriptional activities in vivo.)
46. Ep300 -> Ar (On stimulation by DHT, EP300 acetylates ARat Lys residues at 631, 633,634 in DU145 cells.)
47. Jun -> Ar (Stimulation with Androgen induces the interaction of region of AR between the DNA and ligand binding domains with the leucine zipper region of c-Jun in a ligand dependent manner in LNcap cells. c-Jun acts as both activator and repressor of AR.)
48. Carm1 -> Ar (CARM1 an activator of AR interacts with AR.)
49. Kdm1a -> Ar (Stimulation with Androgen induces the interaction of LSD1 with AR in mouse testis. LSD1 demethylates histone and stimulate androgen receptor-dependent gene transcription.)
50. PARK7 -> Ar (Androgen stimulates the interaction between Androgen receptor and PARK7 in LNCaP cells.)
51. Ncor1 -> Ar (Stimulation with androgen induces the interaction of LBD domain of NCOR with AR in LNCaP cells.)
52. Fhl2 -> Ar (Stimulation with androgen receptor with DHT induces the interaction of androgen receptor with FHL2 in CV1 cells.)
53. Smad4 -> Ar (Stimulation with androgen induces the interaction of SMAD4 with DB and LB domains of AR in LNCaP cells.)
54. Ncoa4 -> Ar (DHT and testosterone induces the interaction between AR and ARA70 in HepG2, DU145 cells and yeast.)
55. Ncoa3 -> Ar (DHT induces the interaction of NCOA3 with N-terminal and ligand binding domiains of Androgen receptor in Yeast cells.)
56. Bag1 -> Ar (BAG1L interacts with NH2-terminal region of AR in COS-7 cells.)
57. Gsk3b -> Ar (Upon stimulation of Androgen receptor with androgen leads to the interaction and phosphorylation of ligand binding domain of AR by GSK3beta in DU-145, LNCaP , PC3 and COS-1 cells(cell line). This results in the suppression of androgen receptor activity.)
58. Patz1 -> Ar (Stimulation with androgen induces the interaction of AR with PATZ in CV-1 cells.)
59. Patz1 -> Rnf4 (PATZ1 interacts with RNF4 in CV-1 cells.)
60. Rnf4 -> Ar (AR interacts with RNF4 in CV-1 cells.)
61. Mdm2 -> Ar (AR and HDAC1 are ubiquitinated by MDM2 in response to Androgen in LNCaP cells.)
62. Mdm2 -> Hdac1l (AR and HDAC1 are ubiquitinated by MDM2 in response to Androgen in LNCaP cells.)
63. Hdac1l -> Ar (On androgen stimulation, HDAC1 interacts with AR and induces the deacetylation of AR in COS-7 cells.)
64. Pias2 -> Ar (Testosterone induces the interaction between Androgen Receptor and ARIP3 in HeLa, COS-1 and mammalian cells and in vitro.; low amounts of coexpressed ARIP3 enhanced AR-dependent transactivation up to 4-fold, but the effect vanished gradually with increasing amounts of ARIP3 expression plasmid in COS-1 cells.)
65. Ran -> Ar (ARA24 interacting with AR from the DHT-treated LNCaP cells)
66. Brca1 -> Ar (DHT induces interaction of AR with BRCA1 in prostate cancer DU145 and PC-3 cells .)
67. Rela -> Ar (Testosterone induces the between Androgen Receptor and RELA in COS-1 cells.)
68. Runx2 -> Ar (Stimulation with DHT induces the interaction of DNA binding domain of AR with PST and RUNT domians of RUNX2 in MC3T3-E1 and PC3 cells. AR abrogates RUNX2 its recruitment to DNA.)
69. Kat7 -> Ar (DHT induces the interaction between AR and HBO1 in CV-1 and PC-3 cells.)
70. Ncoa1 -> Ar (SRC-1 and TIF2 forms a complex and interacts with AR in LNCaP and androgen independent CDC2 cells.)
71. Ube3a -> Ar (Stimulation with R1881 induces interaction between E6-AP and androgen receptor in prostrate cancer cell lines.)
72. Pias1 -> Ar (Stimulation with Androgen indices the interaction of iDNA binding domain of Androgen receptor interacts with LXXLL motifs of PIAS1 in COS-1 cells. PIAS1 acts as both coactivator and repressor of androgen receptor.)
73. Smad3 -> Ar (Stimulation with Androgen induces the interaction of SmAD3 withLB domina of AR in LNCaP cells. SmAD3 acts as both coactivator and repressor of AR.)
74. Smad3 drives transcription or translation of KLK3 RNA (SMAD3 which acts both coactivator and repressor of AR induces the expression of PSA in LNCaP cells.)
75. Rnf6 -> Ar (RNF6 ubiquitinates AR at Lys-846 and Lys-848 in CWR-R1, LNCaP and COS-1 cells.)
76. Rnf6 drives transcription or translation of Rln1 (dashed line; RNF6, an coactivator of AR induces the expression of RLN1.)
77. Rnf6 drives transcription or translation of Bmf RNA (this step -> Plpp1 RNA (transcription/translation); dashed line)
78. Pak6 -> Ar (Stimulation with androgen induces the interaction PAK6 with DB and LB domain of AR in CV1 cells. PAK6 is an activator of AR.)
79. Sin3a -> Hdac1l (DHT induces the interaction between TGIF and SIN3A and HDAC1 in CV1 cells.This complex suppresses AR transactivation.)
80. Pias3 -> Ar (DHT stimulation induces the interaction of PIAS3 with AR in LNCaP cells. PIAS3 acts as both activator and repressor of AR.)
81. Sp1 -> Ar (Stimulation with Androgen induces the interaction of SP1 with AR in LNCaP-FGC and SK-N-BE(2)-C cells.)
82. Sp1 drives transcription or translation of Cdkn1a RNA (Stimulation with Androgen induces the interaction of SP1 with AR which results in the induction of p21 transcription in SK-N-BE(2)-C tumor cells.)
83. Stat3 -> Ar (DHT induces the interaction between Androgen receptor and STAT3 in LNCaP cells.)

Also drawn, without a connecting line: Rac1 {GTP}

Members (89): Kdm1a, Bmf, Pias3, Sirt1, SMARCE1, Rnf6, Nr2c2, Rad9a, Rhoa, Rhob, Psmc3ip, Smad4, Fkbp4, Ncor2, Pias1, Sumo1, Ar, Runx2, Rac1, PRDX1, Kat2b, Cdc42, Ncor1, Stat3, Rock1, Egfr, Hdac1l, Pik3r2, Creb1, Rln1, Foxo1, Kat7, Sin3a, Dstn, Rb1, Tle5, Carm1, Patz1, Tgif1, KLK3, Plpp1, Ncoa3, Zfp318, Smad3, Park7, Zmiz1, Cdkn1a, Efcab6, Daxx, Rela, Bag1, Limk2, Mdm2, Stub1, Sp1, Rock2, Ptk2, Pak6, Ube3a, Etv5, Nr0b2, Cav1, Src, Ncoa1, Ran, Rnf14, Pias4, Flna, Ep300, CTNNB1, Rack1, Calr, Pik3r1, Akt1, Pten, Ube2i, Pias2, Brca1, Ccnd1, Fhl2, Crebbp, Ncoa4, Jun, Ncoa2, Gsk3b, Tgfb1i1, Kat5, Ccne1, Rnf4

Pathway name: Androgen receptor signaling
Rattus norvegicus pathway, WikiPathways WP138
This pathway was inferred from Homo sapiens pathway WP138.gpml (WP138_r140882) with a 97.0% conversion rate.
Classified as: androgen signaling pathway

Androgens, mainly testosterone and 5alpha-dihydrotestosterone (DHT) play significant role in the growth and development of the male reproductive organs. These steroid hormones bring about their biological functions through their associations with Androgen receptor (AR), a 110 KDa ligand dependent transcription factor that falls under the group of nuclear receptor superfamily. DHT binds the receptor with high affinity compared to testosterone. The AR gene is located in the X chromosome at Xq11-12 site. AR is cytosolic protein, which in the ligand unbound state, is present as a complex with various Heat shock proteins primarily Hsp70, 90 and 56 as well as p23. Upon ligand binding, it dissociates from the complex. AR is found to be expressed in a number of tissues and cells including prostate, testis, seminal vesicle, epididymis, skin, skeletal muscle, cardiac muscle, liver and central nervous system. The protein has four functional domains- an N terminal domain (NTD), a DNA binding domain (DBD), a hinge region and a Ligand binding Domain (LBD). The DBD is a 658 amino acid residue region that has ZNF motifs which allows it bind to DNA. The rest of the domains are involved in dimerization and ligand binding. Two phosphorylation events are proposed to play very important role in the activation of the receptor upon ligand binding. The first phosphorylation event releases the ligand binding domain for hormone binding. The subsequent phosphorylation event is triggered upon hormone binding. Activated AR upon ligand binding undergoes conformational change to form a homodimer and interacts tightly with the Androgen Response Element (ARE). The androgen receptor is known to bind to many co-regulators at different time points and in different cell types. This DNA protein complex triggers the expression of various target genes that are associated with the male phenotype. Modulation of the AR activity is carried out by several transcription factors like ARA70, TR4, SRC family members and CBP/p300 and other associated proteins. FXXLF and WXXLF motifs containing coactivators such as the p160 members bind with the AF2 region of the Ligand Binding Domain of the AR. Androgen receptors are known to induce apoptosis under certain conditions. Various regulators that regulate androgen induced apoptosis include BRCA1 and Smad3 and Akt. Mutation in AR are also known to be associated in a number of diseases including spinal and bulbar muscular atrophy (SBMA) or Kennedy's disease and Androgen Insensitivity syndrome (AIS). Abnormal amplification of the androgen gene as well as deregulation of AR gene expression have been shown to be associated with prostate cancer.

Please access this pathway in the NetSlim database.

If you use this pathway, please cite following paper:
Kandasamy, K., Mohan, S. S., Raju, R., Keerthikumar, S., Kumar, G. S. S., Venugopal, A. K., Telikicherla, D., Navarro, J. D., Mathivanan, S., Pecquet, C., Gollapudi, S. K., Tattikota, S. G., Mohan, S., Padhukasahasram, H., Subbannayya, Y., Goel, R., Jacob, H. K. C., Zhong, J., Sekhar, R., Nanjappa, V., Balakrishnan, L., Subbaiah, R., Ramachandra, Y. L., Rahiman, B. A., Prasad, T. S. K., Lin, J., Houtman, J. C. D., Desiderio, S., Renauld, J., Constantinescu, S. N., Ohara, O., Hirano, T., Kubo, M., Singh, S., Khatri, P., Draghici, S., Bader, G. D., Sander, C., Leonard, W. J. and Pandey, A. (2010). NetPath: A public resource of curated signal transduction pathways.  Genome Biology . 11:R3.

Proteins on this pathway have targeted assays available via the CPTAC Assay Portal

Diagram labels: Legend; Protein; mRNA; Enzyme complex; Protein - protein dissociation; Leads to through unknown mechanism; Negative regulation of gene expression; Auto catalysis; Demethylation; Palmitoylation; Proteolytic cleavage; Induced catalysis; Induced activation; Small molecule; Molecule; Translocation; Plasma membrane; Cytoplasm; Negative regulators; Positive regulators; Extracellular; Endosome; Endoplasmic reticulum; Golgi apparatus; Mitochondrion; Nucleus
Notes on components:
- Ptk2 {P}: DHT and testosterone induces phosphorylation of FAK in LNCaP cells.
References:
- Kandasamy K et al. (2010) NetPath: a public resource of curated signal transduction pathways. Genome Biol. PMID 20067622